Organism: Chondrus crispus
Source: MapMan bin assignment (Mercator4 X4, Ensembl Plants 39)

Genes assigned to this bin (2):
- CHC_T00004711001 (hypothetical protein)
- rps13 (30S ribosomal protein S13)

MapMan bin: Protein biosynthesis > organelle translation machineries > mitochondrial ribosome > small subunit proteome > mtRPS13 | psRPS13 component
Identifier: 17.6.1.2.11
Parent bin: Protein biosynthesis > organelle translation machineries > mitochondrial ribosome > small subunit proteome
